Organism: Solanum melongena
Source: PlantRegMap
Method: promoter scan with the factor's binding motif, no further support

Genes with the motif in their promoter (457):
Sme2.5_00008.1_g00007.1, Sme2.5_00010.1_g00035.1, Sme2.5_00025.1_g00002.1, Sme2.5_00027.1_g00010.1, Sme2.5_00028.1_g00018.1, Sme2.5_00033.1_g00025.1, Sme2.5_00042.1_g00027.1, Sme2.5_00043.1_g00002.1, Sme2.5_00044.1_g00002.1, Sme2.5_00050.1_g00004.1, Sme2.5_00051.1_g00002.1, Sme2.5_00076.1_g00006.1, Sme2.5_00089.1_g00011.1, Sme2.5_00089.1_g00012.1, Sme2.5_00100.1_g00002.1, Sme2.5_00104.1_g00005.1, Sme2.5_00112.1_g00016.1, Sme2.5_00125.1_g00012.1, Sme2.5_00128.1_g00005.1, Sme2.5_00129.1_g00001.1, Sme2.5_00130.1_g00018.1, Sme2.5_00133.1_g00013.1, Sme2.5_00158.1_g00018.1, Sme2.5_00159.1_g00009.1, Sme2.5_00161.1_g00015.1,
Sme2.5_00168.1_g00013.1, Sme2.5_00179.1_g00008.1, Sme2.5_00181.1_g00010.1, Sme2.5_00186.1_g00001.1, Sme2.5_00192.1_g00008.1, Sme2.5_00192.1_g00009.1, Sme2.5_00192.1_g00011.1, Sme2.5_00193.1_g00011.1, Sme2.5_00193.1_g00012.1, Sme2.5_00198.1_g00008.1, Sme2.5_00199.1_g00016.1, Sme2.5_00213.1_g00009.1, Sme2.5_00213.1_g00019.1, Sme2.5_00216.1_g00004.1, Sme2.5_00217.1_g00007.1, Sme2.5_00223.1_g00015.1, Sme2.5_00225.1_g00023.1, Sme2.5_00230.1_g00015.1, Sme2.5_00243.1_g00002.1, Sme2.5_00257.1_g00012.1, Sme2.5_00281.1_g00015.1, Sme2.5_00294.1_g00010.1, Sme2.5_00294.1_g00012.1, Sme2.5_00331.1_g00002.1, Sme2.5_00339.1_g00007.1,
Sme2.5_00367.1_g00007.1, Sme2.5_00372.1_g00016.1, Sme2.5_00376.1_g00012.1, Sme2.5_00397.1_g00002.1, Sme2.5_00398.1_g00028.1, Sme2.5_00398.1_g00033.1, Sme2.5_00399.1_g00006.1, Sme2.5_00409.1_g00008.1, Sme2.5_00417.1_g00001.1, Sme2.5_00420.1_g00015.1, Sme2.5_00423.1_g00002.1, Sme2.5_00439.1_g00002.1, Sme2.5_00439.1_g00003.1, Sme2.5_00457.1_g00001.1, Sme2.5_00483.1_g00026.1, Sme2.5_00484.1_g00001.1, Sme2.5_00579.1_g00012.1, Sme2.5_00590.1_g00005.1, Sme2.5_00601.1_g00005.1, Sme2.5_00602.1_g00012.1, Sme2.5_00616.1_g00001.1, Sme2.5_00619.1_g00005.1, Sme2.5_00629.1_g00006.1, Sme2.5_00635.1_g00003.1, Sme2.5_00637.1_g00007.1,
Sme2.5_00652.1_g00015.1, Sme2.5_00659.1_g00007.1, Sme2.5_00660.1_g00006.1, Sme2.5_00667.1_g00016.1, Sme2.5_00668.1_g00014.1, Sme2.5_00681.1_g00003.1, Sme2.5_00690.1_g00004.1, Sme2.5_00722.1_g00006.1, Sme2.5_00726.1_g00013.1, Sme2.5_00734.1_g00006.1, Sme2.5_00747.1_g00009.1, Sme2.5_00756.1_g00005.1, Sme2.5_00758.1_g00002.1, Sme2.5_00760.1_g00002.1, Sme2.5_00785.1_g00005.1, Sme2.5_00787.1_g00013.1, Sme2.5_00794.1_g00005.1, Sme2.5_00805.1_g00007.1, Sme2.5_00819.1_g00006.1, Sme2.5_00825.1_g00003.1, Sme2.5_00837.1_g00012.1, Sme2.5_00868.1_g00004.1, Sme2.5_00880.1_g00008.1, Sme2.5_00891.1_g00010.1, Sme2.5_00896.1_g00012.1,
Sme2.5_00922.1_g00010.1, Sme2.5_00942.1_g00010.1, Sme2.5_00962.1_g00006.1, Sme2.5_01020.1_g00007.1, Sme2.5_01022.1_g00009.1, Sme2.5_01026.1_g00008.1, Sme2.5_01041.1_g00008.1, Sme2.5_01077.1_g00007.1, Sme2.5_01086.1_g00002.1, Sme2.5_01107.1_g00001.1, Sme2.5_01108.1_g00004.1, Sme2.5_01112.1_g00002.1, Sme2.5_01118.1_g00009.1, Sme2.5_01137.1_g00008.1, Sme2.5_01150.1_g00004.1, Sme2.5_01156.1_g00008.1, Sme2.5_01178.1_g00006.1, Sme2.5_01219.1_g00015.1, Sme2.5_01256.1_g00002.1, Sme2.5_01354.1_g00008.1, Sme2.5_01355.1_g00013.1, Sme2.5_01360.1_g00009.1, Sme2.5_01366.1_g00003.1, Sme2.5_01369.1_g00006.1, Sme2.5_01392.1_g00008.1,
Sme2.5_01404.1_g00005.1, Sme2.5_01421.1_g00009.1, Sme2.5_01459.1_g00002.1, Sme2.5_01480.1_g00009.1, Sme2.5_01484.1_g00006.1, Sme2.5_01484.1_g00007.1, Sme2.5_01499.1_g00007.1, Sme2.5_01514.1_g00012.1, Sme2.5_01521.1_g00008.1, Sme2.5_01564.1_g00004.1, Sme2.5_01573.1_g00002.1, Sme2.5_01573.1_g00005.1, Sme2.5_01573.1_g00018.1, Sme2.5_01597.1_g00009.1, Sme2.5_01598.1_g00007.1, Sme2.5_01605.1_g00003.1, Sme2.5_01645.1_g00001.1, Sme2.5_01647.1_g00006.1, Sme2.5_01656.1_g00008.1, Sme2.5_01658.1_g00005.1, Sme2.5_01728.1_g00006.1, Sme2.5_01737.1_g00006.1, Sme2.5_01768.1_g00004.1, Sme2.5_01803.1_g00002.1, Sme2.5_01811.1_g00011.1,
Sme2.5_01820.1_g00004.1, Sme2.5_01834.1_g00004.1, Sme2.5_01886.1_g00002.1, Sme2.5_01895.1_g00006.1, Sme2.5_01902.1_g00004.1, Sme2.5_01902.1_g00005.1, Sme2.5_01906.1_g00002.1, Sme2.5_01916.1_g00005.1, Sme2.5_01928.1_g00001.1, Sme2.5_01990.1_g00007.1, Sme2.5_02000.1_g00002.1, Sme2.5_02029.1_g00001.1, Sme2.5_02063.1_g00002.1, Sme2.5_02079.1_g00009.1, Sme2.5_02105.1_g00009.1, Sme2.5_02125.1_g00009.1, Sme2.5_02147.1_g00005.1, Sme2.5_02174.1_g00011.1, Sme2.5_02178.1_g00008.1, Sme2.5_02219.1_g00008.1, Sme2.5_02249.1_g00008.1, Sme2.5_02277.1_g00001.1, Sme2.5_02284.1_g00013.1, Sme2.5_02297.1_g00006.1, Sme2.5_02330.1_g00004.1,
Sme2.5_02392.1_g00002.1, Sme2.5_02408.1_g00005.1, Sme2.5_02426.1_g00002.1, Sme2.5_02464.1_g00006.1, Sme2.5_02559.1_g00004.1, Sme2.5_02563.1_g00003.1, Sme2.5_02568.1_g00008.1, Sme2.5_02575.1_g00003.1, Sme2.5_02596.1_g00003.1, Sme2.5_02636.1_g00004.1, Sme2.5_02644.1_g00006.1, Sme2.5_02663.1_g00008.1, Sme2.5_02667.1_g00002.1, Sme2.5_02675.1_g00005.1, Sme2.5_02720.1_g00003.1, Sme2.5_02754.1_g00002.1, Sme2.5_02779.1_g00007.1, Sme2.5_02832.1_g00002.1, Sme2.5_02872.1_g00003.1, Sme2.5_02873.1_g00001.1, Sme2.5_02880.1_g00004.1, Sme2.5_02884.1_g00004.1, Sme2.5_02894.1_g00003.1, Sme2.5_02898.1_g00001.1, Sme2.5_02917.1_g00001.1,
Sme2.5_02917.1_g00002.1, Sme2.5_02933.1_g00004.1, Sme2.5_02950.1_g00002.1, Sme2.5_02961.1_g00002.1, Sme2.5_02985.1_g00001.1, Sme2.5_03003.1_g00003.1, Sme2.5_03074.1_g00006.1, Sme2.5_03091.1_g00010.1, Sme2.5_03093.1_g00002.1, Sme2.5_03106.1_g00003.1, Sme2.5_03114.1_g00004.1, Sme2.5_03116.1_g00001.1, Sme2.5_03125.1_g00001.1, Sme2.5_03127.1_g00002.1, Sme2.5_03129.1_g00002.1, Sme2.5_03137.1_g00002.1, Sme2.5_03139.1_g00006.1, Sme2.5_03153.1_g00002.1, Sme2.5_03153.1_g00003.1, Sme2.5_03159.1_g00004.1, Sme2.5_03205.1_g00001.1, Sme2.5_03209.1_g00003.1, Sme2.5_03293.1_g00004.1, Sme2.5_03293.1_g00006.1, Sme2.5_03336.1_g00011.1,
Sme2.5_03349.1_g00004.1, Sme2.5_03400.1_g00002.1, Sme2.5_03403.1_g00002.1, Sme2.5_03462.1_g00002.1, Sme2.5_03467.1_g00006.1, Sme2.5_03493.1_g00010.1, Sme2.5_03529.1_g00010.1, Sme2.5_03532.1_g00005.1, Sme2.5_03533.1_g00004.1, Sme2.5_03568.1_g00005.1, Sme2.5_03568.1_g00008.1, Sme2.5_03569.1_g00005.1, Sme2.5_03601.1_g00001.1, Sme2.5_03631.1_g00005.1, Sme2.5_03634.1_g00002.1, Sme2.5_03652.1_g00005.1, Sme2.5_03661.1_g00004.1, Sme2.5_03665.1_g00003.1, Sme2.5_03679.1_g00005.1, Sme2.5_03696.1_g00001.1, Sme2.5_03704.1_g00002.1, Sme2.5_03752.1_g00003.1, Sme2.5_03758.1_g00001.1, Sme2.5_03773.1_g00007.1, Sme2.5_03792.1_g00004.1,
Sme2.5_03825.1_g00011.1, Sme2.5_03855.1_g00001.1, Sme2.5_03859.1_g00003.1, Sme2.5_03980.1_g00002.1, Sme2.5_03996.1_g00005.1, Sme2.5_04010.1_g00003.1, Sme2.5_04076.1_g00003.1, Sme2.5_04109.1_g00004.1, Sme2.5_04159.1_g00006.1, Sme2.5_04193.1_g00001.1, Sme2.5_04208.1_g00001.1, Sme2.5_04258.1_g00003.1, Sme2.5_04367.1_g00001.1, Sme2.5_04437.1_g00002.1, Sme2.5_04464.1_g00003.1, Sme2.5_04477.1_g00006.1, Sme2.5_04497.1_g00001.1, Sme2.5_04543.1_g00003.1, Sme2.5_04562.1_g00006.1, Sme2.5_04612.1_g00005.1, Sme2.5_04665.1_g00001.1, Sme2.5_04698.1_g00001.1, Sme2.5_04781.1_g00014.1, Sme2.5_04793.1_g00003.1, Sme2.5_04849.1_g00003.1,
Sme2.5_04854.1_g00008.1, Sme2.5_04855.1_g00003.1, Sme2.5_04865.1_g00005.1, Sme2.5_04920.1_g00004.1, Sme2.5_04979.1_g00005.1, Sme2.5_05005.1_g00001.1, Sme2.5_05045.1_g00003.1, Sme2.5_05097.1_g00002.1, Sme2.5_05143.1_g00002.1, Sme2.5_05145.1_g00004.1, Sme2.5_05153.1_g00003.1, Sme2.5_05169.1_g00003.1, Sme2.5_05192.1_g00004.1, Sme2.5_05192.1_g00005.1, Sme2.5_05304.1_g00002.1, Sme2.5_05308.1_g00004.1, Sme2.5_05356.1_g00009.1, Sme2.5_05399.1_g00001.1, Sme2.5_05453.1_g00004.1, Sme2.5_05531.1_g00002.1, Sme2.5_05588.1_g00004.1, Sme2.5_05685.1_g00006.1, Sme2.5_05712.1_g00004.1, Sme2.5_05776.1_g00003.1, Sme2.5_05776.1_g00004.1,
Sme2.5_05799.1_g00001.1, Sme2.5_05812.1_g00009.1, Sme2.5_05872.1_g00002.1, Sme2.5_05874.1_g00003.1, Sme2.5_05880.1_g00001.1, Sme2.5_05917.1_g00001.1, Sme2.5_05951.1_g00001.1, Sme2.5_05984.1_g00002.1, Sme2.5_06053.1_g00002.1, Sme2.5_06120.1_g00004.1, Sme2.5_06127.1_g00005.1, Sme2.5_06256.1_g00003.1, Sme2.5_06305.1_g00003.1, Sme2.5_06322.1_g00003.1, Sme2.5_06350.1_g00003.1, Sme2.5_06502.1_g00002.1, Sme2.5_06510.1_g00001.1, Sme2.5_06569.1_g00004.1, Sme2.5_06613.1_g00002.1, Sme2.5_06619.1_g00008.1, Sme2.5_06619.1_g00011.1, Sme2.5_06639.1_g00003.1, Sme2.5_06666.1_g00002.1, Sme2.5_06882.1_g00003.1, Sme2.5_06971.1_g00002.1,
Sme2.5_07014.1_g00002.1, Sme2.5_07048.1_g00001.1, Sme2.5_07090.1_g00003.1, Sme2.5_07095.1_g00002.1, Sme2.5_07112.1_g00002.1, Sme2.5_07176.1_g00002.1, Sme2.5_07209.1_g00001.1, Sme2.5_07266.1_g00001.1, Sme2.5_07288.1_g00002.1, Sme2.5_07334.1_g00001.1, Sme2.5_07334.1_g00002.1, Sme2.5_07381.1_g00001.1, Sme2.5_07410.1_g00001.1, Sme2.5_07421.1_g00001.1, Sme2.5_07537.1_g00001.1, Sme2.5_07545.1_g00002.1, Sme2.5_07592.1_g00001.1, Sme2.5_07595.1_g00003.1, Sme2.5_07604.1_g00004.1, Sme2.5_07861.1_g00004.1, Sme2.5_07951.1_g00004.1, Sme2.5_08211.1_g00004.1, Sme2.5_08268.1_g00003.1, Sme2.5_08269.1_g00003.1, Sme2.5_08273.1_g00002.1,
Sme2.5_08329.1_g00004.1, Sme2.5_08356.1_g00004.1, Sme2.5_08366.1_g00002.1, Sme2.5_08519.1_g00007.1, Sme2.5_08618.1_g00003.1, Sme2.5_08765.1_g00001.1, Sme2.5_08793.1_g00002.1, Sme2.5_08888.1_g00002.1, Sme2.5_08907.1_g00003.1, Sme2.5_08957.1_g00002.1, Sme2.5_08959.1_g00003.1, Sme2.5_09050.1_g00003.1, Sme2.5_09076.1_g00005.1, Sme2.5_09100.1_g00001.1, Sme2.5_09119.1_g00005.1, Sme2.5_09148.1_g00003.1, Sme2.5_09247.1_g00002.1, Sme2.5_09276.1_g00003.1, Sme2.5_09314.1_g00002.1, Sme2.5_09375.1_g00003.1, Sme2.5_09408.1_g00003.1, Sme2.5_09507.1_g00002.1, Sme2.5_09573.1_g00002.1, Sme2.5_09577.1_g00002.1, Sme2.5_09623.1_g00001.1,
Sme2.5_09634.1_g00002.1, Sme2.5_09640.1_g00003.1, Sme2.5_09677.1_g00003.1, Sme2.5_09729.1_g00001.1, Sme2.5_09810.1_g00002.1, Sme2.5_09833.1_g00004.1, Sme2.5_10015.1_g00001.1, Sme2.5_10023.1_g00001.1, Sme2.5_10354.1_g00002.1, Sme2.5_10535.1_g00001.1, Sme2.5_10561.1_g00006.1, Sme2.5_10578.1_g00003.1, Sme2.5_10721.1_g00003.1, Sme2.5_10728.1_g00002.1, Sme2.5_10891.1_g00001.1, Sme2.5_10922.1_g00001.1, Sme2.5_10980.1_g00001.1, Sme2.5_11114.1_g00001.1, Sme2.5_11123.1_g00001.1, Sme2.5_11175.1_g00001.1, Sme2.5_11289.1_g00002.1, Sme2.5_11320.1_g00002.1, Sme2.5_11334.1_g00002.1, Sme2.5_11483.1_g00003.1, Sme2.5_11542.1_g00002.1,
Sme2.5_11604.1_g00001.1, Sme2.5_11634.1_g00001.1, Sme2.5_11736.1_g00002.1, Sme2.5_11790.1_g00003.1, Sme2.5_11809.1_g00001.1, Sme2.5_11850.1_g00001.1, Sme2.5_11912.1_g00001.1, Sme2.5_11918.1_g00002.1, Sme2.5_12057.1_g00002.1, Sme2.5_12066.1_g00003.1, Sme2.5_12154.1_g00001.1, Sme2.5_12175.1_g00002.1, Sme2.5_12243.1_g00001.1, Sme2.5_12566.1_g00002.1, Sme2.5_12670.1_g00002.1, Sme2.5_12889.1_g00002.1, Sme2.5_12924.1_g00004.1, Sme2.5_12966.1_g00001.1, Sme2.5_12966.1_g00002.1, Sme2.5_13183.1_g00001.1, Sme2.5_13248.1_g00002.1, Sme2.5_13345.1_g00001.1, Sme2.5_13347.1_g00001.1, Sme2.5_13529.1_g00001.1, Sme2.5_13787.1_g00001.1,
Sme2.5_13840.1_g00002.1, Sme2.5_13997.1_g00001.1, Sme2.5_14141.1_g00001.1, Sme2.5_14257.1_g00003.1, Sme2.5_14314.1_g00003.1, Sme2.5_14409.1_g00001.1, Sme2.5_14443.1_g00001.1, Sme2.5_14917.1_g00001.1, Sme2.5_14933.1_g00001.1, Sme2.5_15931.1_g00002.1, Sme2.5_16465.1_g00001.1, Sme2.5_16487.1_g00001.1, Sme2.5_16496.1_g00001.1, Sme2.5_16665.1_g00001.1, Sme2.5_16709.1_g00001.1, Sme2.5_17320.1_g00001.1, Sme2.5_17558.1_g00001.1, Sme2.5_17647.1_g00001.1, Sme2.5_18416.1_g00002.1, Sme2.5_18829.1_g00002.1, Sme2.5_19278.1_g00001.1, Sme2.5_19354.1_g00002.1, Sme2.5_19788.1_g00001.1, Sme2.5_20941.1_g00001.1, Sme2.5_21358.1_g00001.1,
Sme2.5_21710.1_g00001.1, Sme2.5_21838.1_g00003.1, Sme2.5_23407.1_g00001.1, Sme2.5_23611.1_g00001.1, Sme2.5_24765.1_g00001.1, Sme2.5_27987.1_g00001.1, Sme2.5_32206.1_g00001.1

Regulon: Sme2.5_02517.1_g00007.1 targets
